One subsystem of EMBL GEMs Streptomyces autolyticus CGMCC0516, a genome-scale metabolic model of Streptomyces autolyticus CGMCC0516: 4 reactions and 5 genes.
The model file names no subsystems; reactions are grouped by the subsystem or pathway that their identifiers have in BiGG, VMH, KEGG or MetaCyc, so a group may be only a fragment of its pathway.

reaction | equation | compartment | EC | gene rule | PMID
FMN reductase  NADPH dependent | FMN + H+ + NADPH => NADP+ + Flavin mononucleotide reduced | cytosol | - | - | -
Menaquinol oxidase  71 protons | 2 H+ [cytosol] + 0.5 O2 [cytosol] + Menaquinol 7 [cytosol] => H2O [cytosol] + 2 H+ [extracellular space] + Menaquinone 7 [cytosol] | several | - | WP_079258254.1 and WP_079258255.1 | -
NADH dehydrogenase  Menaquinone 7  no proton | H+ + NADH + Menaquinone 7 => NAD+ + Menaquinol 7 | cytosol | - | WP_079257915.1 | -
Nitrate reductase | 2 H+ [cytosol] + Nitrate [cytosol] + Menaquinol 7 [cytosol] => H2O [cytosol] + Nitrite [cytosol] + 2 H+ [extracellular space] + Menaquinone 7 [cytosol] | several | - | WP_079257531.1 and WP_079260448.1 | -

Subsystem: Membrane bioenergetics